Steroid degradation - Legionella lytica
KEGG pathway lly00984
Organism: Legionella lytica (Prokaryotes > Bacteria > other Gammaproteobacteria > Legionella)
Projected from a reference pathway through KEGG orthologs, so not all of it need apply to this organism.
Class: Metabolism > Xenobiotics biodegradation and metabolism

[Reactions]
* 3-[(3aS,4S,5R,7aS)-5-Hydroxy-7a-methyl-1-oxooctahydro-1H-inden-4-yl]-3-oxopropanoyl-CoA => Acetyl-CoA + (3aS,4S,5R,7aS)-5-Hydroxy-7a-methyl-1-oxooctahydro-1H-indene-4-carboxyl-CoA. 3-[(3aS,4S,5R,7aS)-5-Hydroxy-7a-methyl-1-oxooctahydro-1H-inden-4-yl]-3-oxopropanoyl-CoA + CoA <=> (3aS,4S,5R,7aS)-5-Hydroxy-7a-methyl-1-oxooctahydro-1H-indene-4-carboxyl-CoA + Acetyl-CoA (R13479, EC 2.3.1.16). Catalysed by acetyl-CoA acyltransferase: J2N86_07310.
* 9-Carboxy-6-methyl-3,7-dioxononanoyl-CoA => Acetyl-CoA + 7-Carboxy-4-methyl-5-oxoheptanoyl-CoA. 9-Carboxy-6-methyl-3,7-dioxononanoyl-CoA + CoA <=> 7-Carboxy-4-methyl-5-oxoheptanoyl-CoA + Acetyl-CoA (R13483, EC 2.3.1.16). Catalysed by acetyl-CoA acyltransferase: J2N86_07310.
* 3,24-Dioxocholest-4-en-26-oyl-CoA => Propanoyl-CoA + 3-Oxochol-4-en-24-oyl-CoA. 3,24-Dioxocholest-4-en-26-oyl-CoA + CoA <=> 3-Oxochol-4-en-24-oyl-CoA + Propanoyl-CoA (R13467, EC 2.3.1.16). Catalysed by acetyl-CoA acyltransferase: J2N86_07310.
* 3,22-Dioxochol-4-en-24-oyl-CoA => Acetyl-CoA + 3-Oxopregnene-20-carboxyl-CoA. 3,22-Dioxochol-4-en-24-oyl-CoA + CoA <=> 3-Oxopregnene-20-carboxyl-CoA + Acetyl-CoA (R13471, EC 2.3.1.16). Catalysed by acetyl-CoA acyltransferase: J2N86_07310.
